Path2Models BMID000000140799: Taurine and hypotaurine metabolism
Organism: Arabidopsis thaliana
6 reactions and 25 genes.
The model assigns no subsystems; reactions are grouped by the KEGG pathway of their KEGG reaction, so a group may be only a fragment of its pathway. Arrows are two-way because the pipeline did not curate directions.

reaction | equation | compartment | EC | gene rule | PMID
MNXR32818_i: L-glutamate:NAD+ oxidoreductase (deaminating) | H2O + NAD(+) + L-glutamate <=> H(+) + NADH(2-) + NH4(+) + 2-oxoglutarate | intracellular | 1.4.1.2, 1.4.1.3, 1.4.1.4 | GDH3 [AT3G03910] or GDH2 [AT5G07440] or GDH1 [AT5G18170] or AT1G51720 or ASP5 [AT4G31990] or GLT1 [AT5G53460] | -
MNXR621_i: L-Alanine:NAD+ oxidoreductase (deaminating) | H2O + L-alanine zwitterion + NAD(+) <=> H(+) + NADH(2-) + NH4(+) + pyruvate | intracellular | 1.4.1.1 | AlaAT1 [AT1G17290] or GGT1 [AT1G23310] or AOAT2 [AT1G70580] or ALAAT2 [AT1G72330] or AGT [AT2G13360] or AGT3 [AT2G38400] or PYD4 [AT3G08860] or AGT2 [AT4G39660] | -
MNXR3211_i: 3-Sulfo-L-alanine carboxy-lyase (taurine-forming) | H(+) + L-cysteate(1-) <=> CO(2) + taurine | intracellular | 4.1.1.-, 4.1.1.15, 4.1.1.29 | GAD2 [AT1G65960] or GAD3 [AT2G02000] or GAD4 [AT2G02010] or GAD5 [AT3G17760] or GAD [AT5G17330] | -
MNXR215_i: 3-Sulfino-L-alanine carboxy-lyase | H(+) + 3-sulfino-L-alanine <=> CO(2) + hypotaurine zwitterion | intracellular | 4.1.1.15, 4.1.1.29 | GAD2 [AT1G65960] or GAD3 [AT2G02000] or GAD4 [AT2G02010] or GAD5 [AT3G17760] or GAD [AT5G17330] | -
MNXR1342_i: Cysteamine:oxygen oxidoreductase | H(+) + hypotaurine zwitterion <=> cysteaminium + dioxygen | intracellular | 1.13.11.19 | AT2G42670 or AT3G58670 or AT5G15120 | -
MNXR59275_i: (5-L-glutamyl)-peptide:taurine 5-glutamyltransferase | taurine + (5-L-Glutamyl)-peptide <=> a peptide + 5-Glutamyl-taurine | intracellular | 2.3.2.2 | GGT3 [AT1G69820] or GGT4 [AT4G29210] or GGT1 [AT4G39640] or GGT2 [AT4G39650] | -

Genes: GDH3, GDH2, GDH1, AT1G51720, ASP5, GLT1, GAD2, GAD3, GAD4, GAD5, GAD, AT2G42670, AT3G58670, AT5G15120, GGT3, GGT4, GGT1, GGT2, AlaAT1, AOAT2, ALAAT2, AGT, AGT3, PYD4, AGT2